Pathway: Carbon fixation in photosynthetic organisms - Nocardia wallacei
KEGG pathway nwl00710
Organism: Nocardia wallacei (Prokaryotes > Bacteria > Actinomycetota > Nocardia)
The steps and any description are KEGG's general ones. This genome's genes are matched to them by orthology.
Class: Metabolism > Energy metabolism

Reductive pentose phosphate cycle (Calvin cycle) (module M00165, partly present):
(1) CO2 + D-Ribulose 1,5-bisphosphate => 3-Phospho-D-glycerate. Reaction R00024. No gene is listed for this step.
(2) 3-Phospho-D-glycerate => 3-Phospho-D-glyceroyl phosphate. ATP + 3-Phospho-D-glycerate <=> ADP + 3-Phospho-D-glyceroyl phosphate (R01512, EC 2.7.2.3). Catalysed by phosphoglycerate kinase: pgk (NWFMUON74_41680).
(3) 3-Phospho-D-glyceroyl phosphate => D-Glyceraldehyde 3-phosphate. D-Glyceraldehyde 3-phosphate + Orthophosphate + NAD+ <=> 3-Phospho-D-glyceroyl phosphate + NADH + H+ (R01061, EC 1.2.1.12). Catalysed by glyceraldehyde 3-phosphate dehydrogenase (phosphorylating): NWFMUON74_36190, gapA (NWFMUON74_41690).
(4) D-Glyceraldehyde 3-phosphate <=> Glycerone phosphate (R01015, EC 5.3.1.1). Catalysed by triosephosphate isomerase (TIM): tpiA (NWFMUON74_41670).
(5) D-Glyceraldehyde 3-phosphate + Glycerone phosphate => D-Fructose 1,6-bisphosphate. D-Fructose 1,6-bisphosphate <=> Glycerone phosphate + D-Glyceraldehyde 3-phosphate (R01068, EC 4.1.2.13). Catalysed by fructose-bisphosphate aldolase, class II: fbaA (NWFMUON74_66610), NWFMUON74_67970.
(6) D-Fructose 1,6-bisphosphate => D-Fructose 6-phosphate. D-Fructose 1,6-bisphosphate + H2O <=> D-Fructose 6-phosphate + Orthophosphate (R00762, EC 3.1.3.11). Catalysed by fructose-1,6-bisphosphatase II: glpX (NWFMUON74_11390).
(7) D-Fructose 6-phosphate + D-Glyceraldehyde 3-phosphate <=> D-Erythrose 4-phosphate + D-Xylulose 5-phosphate (R01067, EC 2.2.1.1). Catalysed by transketolase: tktA (NWFMUON74_41530).
(8) D-Erythrose 4-phosphate + Glycerone phosphate => Sedoheptulose 1,7-bisphosphate. Sedoheptulose 1,7-bisphosphate <=> Glycerone phosphate + D-Erythrose 4-phosphate (R01829, EC 4.1.2.13). Catalysed by fructose-bisphosphate aldolase, class II: fbaA, NWFMUON74_67970.
(9) From the product of step 7: D-Erythrose 4-phosphate + D-Fructose 6-phosphate => Sedoheptulose 7-phosphate + D-Glyceraldehyde 3-phosphate. Sedoheptulose 7-phosphate + D-Glyceraldehyde 3-phosphate <=> D-Erythrose 4-phosphate + D-Fructose 6-phosphate (R08575, EC 2.2.1.2). Catalysed by transaldolase: tal (NWFMUON74_41540).
(10) From the product of step 8: Sedoheptulose 1,7-bisphosphate => Sedoheptulose 7-phosphate. Reaction R01845. No gene is listed for this step.
(11) Sedoheptulose 7-phosphate + D-Glyceraldehyde 3-phosphate <=> D-Ribose 5-phosphate + D-Xylulose 5-phosphate (R01641, EC 2.2.1.1). Catalysed by transketolase: tktA.
(12) D-Ribose 5-phosphate <=> D-Ribulose 5-phosphate (R01056, EC 5.3.1.6). Catalysed by ribose 5-phosphate isomerase B: NWFMUON74_21510, NWFMUON74_55080.
(13) From the product of step 11: D-Xylulose 5-phosphate => D-Ribulose 5-phosphate. D-Ribulose 5-phosphate <=> D-Xylulose 5-phosphate (R01529, EC 5.1.3.1). Catalysed by ribulose-phosphate 3-epimerase: rpe (NWFMUON74_30490).
(14) D-Ribulose 5-phosphate => D-Ribulose 1,5-bisphosphate. Reaction R01523. No gene is listed for this step.

Further reactions:
  Phosphoenolpyruvate => Oxaloacetate. Orthophosphate + Oxaloacetate <=> H2O + Phosphoenolpyruvate + CO2 (R00345, EC 4.1.1.31). Catalysed by phosphoenolpyruvate carboxylase: ppc (NWFMUON74_23980).
